Sulfur relay system - Candidatus Desulforudis audaxviator
KEGG pathway dau04122
Organism: Candidatus Desulforudis audaxviator (Prokaryotes > Bacteria > Clostridia > Desulforudis)
Derived from the reference map by orthology, which does not show that the pathway is active here.
Class: Genetic Information Processing > Folding, sorting and degradation

Ubiquitin and ubiquitin-like proteins (Ubls) are signalling messengers that control many cellular functions, such as cell proliferation, apoptosis, and DNA repair. It is suggested that Ub-protein modification evolved from prokaryotic sulfurtransfer systems. Molybdenum cofactor (Moco) and thiamin are sulfur-containing cofactors whose biosynthesis includes a key sulfur transfer step that uses unique sulfur carrier proteins, MoaD and ThiS. Ubiquitin, MoaD, and ThiS are all structurally related proteins whose C-termini are activated through adenylation by homologous E1-like enzymes. s2T biosynthesis may share similar chemistry with Moco and thiamin synthesis. In Saccharomyces cerevisiae, Urm1 and Uba4 function as part of a ubl protein conjugation system, though they have sequence homology to bacterial sulfur-transfer enzymes and the ability to function in sulfur transfer.

[Interactions and regulation (reference wiring, genes placed by orthology)]
- Key: -> activation, -| inhibition, => induced expression, =| repressed expression, --- binding, -+- dissociation, ..> indirect effect, -/- lost interaction, ... state change.
- Daud_0907 [iscS] -> Daud_0063 [tusA]
- Daud_0278 [moaD] --- Daud_0277 [moeB]
- Daud_0907 [iscS] -> Daud_0277 [moeB]

[Genes]
- Daud_0907: aminotransferase, class V [K04487; EC 2.8.1.7]
- Daud_0063: SirA family protein [K04085; EC 2.8.1.-]
- Daud_2035: tRNA (5-methylaminomethyl-2-thiouridylate)-methyltransferase [K00566; EC 2.8.1.13]
- Daud_0621: molybdenum cofactor biosynthesis protein A [K03639; EC 4.1.99.22]
- Daud_0278: thiamineS protein [K03636]
- Daud_0277: UBA/THIF-type NAD/FAD binding protein [K21029; EC 2.7.7.80]
- Daud_1893: molybdenum cofactor biosynthesis protein C [K03637; EC 4.6.1.17]
- Daud_1891: molybdenum cofactor synthesis domain [K03831; EC 2.7.7.75]
